# Coenzyme metabolism > chlorophyll metabolism > chlorophyll homeostasis > regulatory factor (BCM)

Organism: Medicago truncatula
Source: MapMan bin assignment (PLAZA 5.0)

Genes assigned to this bin (1):
- Medtr5g014430

Identifier: 7.13.3.1
Parent bin: Coenzyme metabolism > chlorophyll metabolism > chlorophyll homeostasis
